Organism: Nocardia transvalensis. Proteins placed by automatic annotation (unreviewed entries).

Sub-pathway: succinyl-CoA from 2-oxoglutarate (dehydrogenase route)
Step 1 of 1: dihydrolipoyllysine-residue succinyltransferase (EC 2.3.1.61); oxoglutarate dehydrogenase (succinyl-transferring) (EC 1.2.4.2). Genes: BJY24_001281 (A0A7W9PAC5)
  N(6)-[(R)-dihydrolipoyl]-L-lysyl-[protein] + succinyl-CoA = N(6)-[(R)-S(8)-succinyldihydrolipoyl]-L-lysyl-[protein] + CoA [RHEA:15213]
  N(6)-[(R)-lipoyl]-L-lysyl-[protein] + 2-oxoglutarate + H(+) = N(6)-[(R)-S(8)-succinyldihydrolipoyl]-L-lysyl-[protein] + CO2 [RHEA:12188]

Sub-pathway: succinate from succinyl-CoA (ligase route)
Step 1 of 1: succinate--CoA ligase (ADP-forming) (EC 6.2.1.5); succinate--CoA ligase (GDP-forming) (EC 6.2.1.4). Genes: sucD (BJY24_003478, A0A7W9UIT7), sucC (BJY24_003477, A0A7W9UJE3)
  succinate + ATP + CoA = succinyl-CoA + ADP + phosphate [RHEA:17661]
  GTP + succinate + CoA = succinyl-CoA + GDP + phosphate [RHEA:22120]

Sub-pathway: fumarate from succinate (eukaryal route)
Step 1 of 1: succinate dehydrogenase (EC 1.3.5.1). Genes: BJY24_003656 (A0A7W9PFR9)
  a quinone + succinate = fumarate + a quinol [RHEA:40523]

Sub-pathway: (S)-malate from fumarate
Step 1 of 1: fumarate hydratase (EC 4.2.1.2). Genes: fumC (BJY24_001447, A0A7W9PAW7)
  (S)-malate = fumarate + H2O [RHEA:12460]

Sub-pathway: oxaloacetate from (S)-malate (quinone route)
Step 1 of 1: malate dehydrogenase (quinone) (EC 1.1.5.4). Genes: mqo (BJY24_000377, A0A7W9P8T5)
  (S)-malate + a quinone = a quinol + oxaloacetate [RHEA:46012]

Sub-pathway: isocitrate from oxaloacetate
Step 1 of 2: citrate synthase (unknown stereospecificity) (EC 2.3.3.16); citrate (Si)-synthase (EC 2.3.3.1). Genes: BJY24_001940 (A0A7W9PCD6), BJY24_005087 (A0A7W9PHI1)
  oxaloacetate + acetyl-CoA + H2O = citrate + CoA + H(+) [RHEA:16845]
Step 2 of 2: aconitate hydratase (EC 4.2.1.3); 2-methylisocitrate dehydratase (EC 4.2.1.99). Genes: BJY24_005191 (A0A7W9UKB2)
  citrate = D-threo-isocitrate [RHEA:10336]
  (2S,3R)-3-hydroxybutane-1,2,3-tricarboxylate = 2-methyl-cis-aconitate + H2O [RHEA:17941]

Pathway: tricarboxylic acid cycle (carbohydrate metabolism) in Nocardia transvalensis.
